# Streptomycin biosynthesis - Uruburuella suis
KEGG pathway usu00521
Organism: Uruburuella suis (Prokaryotes > Bacteria > Betaproteobacteria > Uruburuella)
Genes are placed on KEGG's reference pathway by orthology. The organism may not use every step.
Class: Metabolism > Biosynthesis of other secondary metabolites

## dTDP-L-Rha biosynthesis, Glc-1P => dTDP-L-Rha (module M00793, complete in this genome)
(1) D-Glucose 1-phosphate => dTDP-glucose. dTTP + D-Glucose 1-phosphate <=> Diphosphate + dTDP-glucose (R02328, EC 2.7.7.24). Catalysed by glucose-1-phosphate thymidylyltransferase: rfbA (LVJ78_03100).
(2) dTDP-glucose => dTDP-4-oxo-6-deoxy-D-glucose. dTDP-glucose <=> dTDP-4-oxo-6-deoxy-D-glucose + H2O (R06513, EC 4.2.1.46). Catalysed by dTDP-glucose 4,6-dehydratase: rffG (LVJ78_03105).
(3) dTDP-4-oxo-6-deoxy-D-glucose <=> dTDP-4-dehydro-beta-L-rhamnose (R06514, EC 5.1.3.13). Catalysed by dTDP-4-dehydrorhamnose 3,5-epimerase: rfbC (LVJ78_03095).
(4) dTDP-4-dehydro-beta-L-rhamnose => dTDP-L-rhamnose. dTDP-L-rhamnose + NADP+ <=> dTDP-4-dehydro-beta-L-rhamnose + NADPH + H+ (R02777, EC 1.1.1.133). Catalysed by dTDP-4-dehydrorhamnose reductase: rfbD (LVJ78_03480).

## Further reactions
  D-Glucose 1-phosphate <=> D-Glucose 6-phosphate (R08639, EC 5.4.2.2). Catalysed by phosphomannomutase / phosphoglucomutase: LVJ78_09040.
  1D-myo-Inositol 3-phosphate => myo-Inositol. 1D-myo-Inositol 3-phosphate + H2O <=> myo-Inositol + Orthophosphate (R01187, EC 3.1.3.25). Catalysed by myo-inositol-1(or 4)-monophosphatase: LVJ78_01985, LVJ78_06845.
  D-Glucose => D-Glucose 6-phosphate. ATP + D-Glucose <=> ADP + D-Glucose 6-phosphate (R00299, EC 2.7.1.2). Catalysed by glucokinase: LVJ78_02795.

## Modules complete in this genome
  dTDP-L-Rha biosynthesis, Glc-1P => dTDP-L-Rha (M00793)
